Organism: Maritalea mobilis. Proteins placed by automatic annotation (unreviewed entries).

Sub-pathway: glutathione from L-cysteine and L-glutamate
Step 2 of 2: glutathione synthase (EC 6.3.2.3). Genes: gshB (ATL17_2965, A0A4R6VGC7)
  gamma-L-glutamyl-L-cysteine + glycine + ATP = glutathione + ADP + phosphate + H(+) [RHEA:13557]

Pathway: glutathione biosynthesis (sulfur metabolism) in Maritalea mobilis.
